One subsystem of EMBL GEMs Sphingobacterium psychroaquaticum DSM 22418, a genome-scale metabolic model of Sphingobacterium psychroaquaticum DSM 22418: 18 reactions and 27 genes.
The model file names no subsystems; reactions are grouped by the subsystem or pathway that their identifiers have in BiGG, VMH, KEGG or MetaCyc, so a group may be only a fragment of its pathway.

1. Alcohol dehydrogenase (ethanol, NADP), EC 1.1.1.1, 1.1.1.184, 1.1.1.2
   Ethanol + NADP+ <=> Acetaldehyde + H+ + NADPH  (cytosol)
   Genes: WP_085471222.1

2. Enolase, EC 4.2.1.11
   D-Glycerate 2-phosphate <=> H2O + Phosphoenolpyruvate  (cytosol)
   Genes: WP_085472044.1

3. Pyruvate kinase, EC 2.7.1.40
   ADP + H+ + Phosphoenolpyruvate => ATP + Pyruvate  (cytosol)
   Genes: WP_085472385.1 or WP_085472387.1

4. Glycine-cleavage complex, EC 1.8.1.4
   NAD+ + Dihydrolipolprotein => H+ + NADH + Lipoylprotein  (cytosol)
   Genes: WP_085474415.1

5. PEPCK re, EC 4.1.1.32
   GTP + Oxaloacetate => CO2 + GDP + Phosphoenolpyruvate  (cytosol)
   Genes: WP_085473076.1

6. Phosphoglycerate mutase, EC 5.4.2.12
   D-Glycerate 2-phosphate <=> 3-Phospho-D-glycerate  (cytosol)
   Genes: WP_051891230.1 or WP_085471136.1 or WP_085471526.1 or WP_085471918.1 or WP_085472816.1

7. Phosphoglycerate kinase, EC 2.7.2.3
   3-Phospho-D-glycerate + ATP <=> 3-Phospho-D-glyceroyl phosphate + ADP  (cytosol)
   Genes: WP_085471160.1

8. Glyceraldehyde-3-phosphate dehydrogenase, EC 1.2.1.59
   Glyceraldehyde 3-phosphate + NAD+ + Phosphate <=> 3-Phospho-D-glyceroyl phosphate + H+ + NADH  (cytosol)
   Genes: WP_085472696.1 or WP_085472717.1 or WP_085474180.1

9. Fructose-bisphosphate aldolase, EC 4.1.2.13
   D-Fructose 1,6-bisphosphate <=> Dihydroxyacetone phosphate + Glyceraldehyde 3-phosphate  (cytosol)
   Genes: WP_085474278.1

10. Triose-phosphate isomerase, EC 5.3.1.1
   Dihydroxyacetone phosphate <=> Glyceraldehyde 3-phosphate  (cytosol)
   Genes: WP_085471160.1 or WP_085472685.1

11. Fructose-bisphosphatase, EC 3.1.3.11
   D-Fructose 1,6-bisphosphate + H2O => D-Fructose 6-phosphate + Phosphate  (cytosol)
   Genes: WP_085473011.1

12. Phosphofructokinase, EC 2.7.1.11
   ATP + D-Fructose 6-phosphate => ADP + D-Fructose 1,6-bisphosphate + H+  (cytosol)
   Genes: WP_085472698.1 or WP_085473675.1

13. Glucose-6-phosphate isomerase, EC 5.3.1.9
   D-Glucose 6-phosphate <=> D-Fructose 6-phosphate  (cytosol)
   Genes: WP_085474139.1

14. Glucose-6-phosphate phosphatase, EC 3.1.3.9
   D-Glucose 6-phosphate + H2O => D-Glucose + Phosphate  (cytosol)
   Genes: WP_085472057.1 or WP_085472647.1

15. Hexokinase (D-glucose:ATP), EC 2.7.1.2
   ATP + D-Glucose => ADP + D-Glucose 6-phosphate + H+  (cytosol)
   Genes: WP_085471284.1 or WP_085473623.1

16. Glycogen phosphorylase
   Glycogen + Phosphate => D-Glucose 1-phosphate  (cytosol)

17. Glucose-1-phosphate adenylyltransferase, EC 2.7.7.27
   ATP + D-Glucose 1-phosphate + H+ => ADPglucose + Diphosphate  (cytosol)

18. Glycogen synthase (ADPGlc), EC 2.4.1.21
   ADPglucose => ADP + Glycogen + H+  (cytosol)
   Genes: WP_085472502.1 or WP_085473179.1

Subsystem: Glycolysis / Gluconeogenesis